Organism: Roseovarius albus. Proteins placed by automatic annotation (unreviewed entries).

Other members. Genes: lspA (ROA7450_03293, A0A1X6ZVP2)

Pathway: lipoprotein biosynthesis (signal peptide cleavage) (protein modification) in Roseovarius albus.
